# Phytohormone action > auxin > transport

Organism: Olea europaea
Source: MapMan bin assignment (PLAZA 5.0)

Phytohormone action > auxin > transport > polar auxin transport (28):
- Oeu010316.1
- Oeu022832.3
- Oeu005211.1
- Oeu041165.2
- Oeu005207.1
- Oeu034302.1
- Oeu045863.1
- Oeu012649.1
- Oeu058468.1
- Oeu057504.1
- Oeu062055.1
- Oeu025207.1
- Oeu003385.2
- Oeu015194.1
- Oeu029429.1
- Oeu005639.1
- Oeu015087.1
- Oeu005212.1
- Oeu010317.1
- Oeu046002.2
- Oeu061236.1
- Oeu032541.1
- Oeu062054.1
- Oeu012648.1
- Oeu024980.1
- Oeu031770.1
- Oeu029437.1
- Oeu033338.2

Phytohormone action > auxin > transport > auxin efflux transporter (PILS) (9):
Oeu012455.1 Oeu012543.1 Oeu026926.1 Oeu027182.2 Oeu035762.1 Oeu044336.1 Oeu047426.1 Oeu053876.1 Oeu064729.3

Phytohormone action > auxin > transport > auxin efflux transporter (ABCB19) (1):
Oeu050217.1

Identifier: 11.2.4
Parent bin: Phytohormone action > auxin
Child terms with annotated genes: Phytohormone action > auxin > transport > polar auxin transport (28); Phytohormone action > auxin > transport > auxin efflux transporter (PILS) (9); Phytohormone action > auxin > transport > auxin efflux transporter (ABCB19) (1)
